Protein ubiquitination in Crotophaga sulcirostris

Class: Protein modification. Proteins placed by automatic annotation (unreviewed entries).

Member: non-specific serine/threonine protein kinase (EC 2.7.11.1). Genes: Dcaf1 (CROSUL_R12730, A0A7K5HTT5)
  L-seryl-[protein] + ATP = O-phospho-L-seryl-[protein] + ADP + H(+) [RHEA:17989]
  L-threonyl-[protein] + ATP = O-phospho-L-threonyl-[protein] + ADP + H(+) [RHEA:46608]
Member: small monomeric GTPase (EC 3.6.5.2). Genes: Rab40c (CROSUL_R12384, A0A7K5HU30)
  GTP + H2O = GDP + phosphate + H(+) [RHEA:19669]
Other members. Genes: Socs5 (CROSUL_R03061, A0A7K5H7R8), Ubr2 (CROSUL_R03070, A0A7K5H7V3), Trip12 (CROSUL_R07514, A0A7K5H8J7), Spsb4 (CROSUL_R07545, A0A7K5H8Q7), Rnf2 (CROSUL_R00165, A0A7K5H9Y1), Anapc2 (CROSUL_R03114, A0A7K5HA48), Rnf152 (CROSUL_R10878, A0A7K5HAS5), Herc2 (CROSUL_R07771, A0A7K5HAT1), Asb5 (CROSUL_R07923, A0A7K5HAV0), Fbxo32 (CROSUL_R09310, A0A7K5HAY0), Siah3 (CROSUL_R06387, A0A7K5HBN1), Wsb1 (CROSUL_R11971, A0A7K5HCC2), Klhl25 (CROSUL_R13257, A0A7K5HCD8), Asb4 (CROSUL_R10638, A0A7K5HCU0), Rnf146 (CROSUL_R01942, A0A7K5HCV7), Asb15 (CROSUL_R11835, A0A7K5HDH4), March11 (CROSUL_R10775, A0A7K5HDQ3), Klhl15 (CROSUL_R08511, A0A7K5HDR9), Cul2 (CROSUL_R06627, A0A7K5HE08), Hectd1 (CROSUL_R03722, A0A7K5HE30), Mylip (CROSUL_R05182, A0A7K5HEC8), Rnf182_0 (CROSUL_R06833, A0A7K5HED9), Klhl3 (CROSUL_R04570, A0A7K5HEI8), Klhl22 (CROSUL_R10496, A0A7K5HET3), Znrf3 (CROSUL_R12062, A0A7K5HEX2), Klhl36 (CROSUL_R06210, A0A7K5HEZ0), Tiparp (CROSUL_R04999, A0A7K5HFN4), Rnf185 (CROSUL_R10481, A0A7K5HG71), Mkrn1_0 (CROSUL_R05260, A0A7K5HG83), Uhrf2 (CROSUL_R05643, A0A7K5HGE6), Asb3 (CROSUL_R08181, A0A7K5HGL2), Asb18 (CROSUL_R04861, A0A7K5HGL9), March4 (CROSUL_R04876, A0A7K5HGT0), Rnf138 (CROSUL_R01014, A0A7K5HHI1), Sh3rf3 (CROSUL_R10593, A0A7K5HHJ7), Cul4a (CROSUL_R03536, A0A7K5HHL7), Fbxo43 (CROSUL_R00297, A0A7K5HI70), Crbn (CROSUL_R06716, A0A7K5HIA3), Dcaf13 (CROSUL_R11015, A0A7K5HIJ4), Cblb (CROSUL_R08563, A0A7K5HJ72), Cul4b (CROSUL_R04983, A0A7K5HJB4), Rad18 (CROSUL_R02352, A0A7K5HK41), Hecw1 (CROSUL_R02424, A0A7K5HKF3), Fbxo45 (CROSUL_R10422, A0A7K5HLQ4), Tulp4 (CROSUL_R11119, A0A7K5HLV6), Cul1 (CROSUL_R12881, A0A7K5HPD8), Nedd4 (CROSUL_R13454, A0A7K5HPI7), Asb9 (CROSUL_R02282, A0A7K5HPI9), Ube4b (CROSUL_R00457, A0A7K5HPW1), Asb11 (CROSUL_R02288, A0A7K5HPW2), Ltn1_0 (CROSUL_R03607, A0A7K5HPZ7), Spsb1 (CROSUL_R00466, A0A7K5HQ18), Kctd21 (CROSUL_R05542, A0A7K5HQ63), Ltn1_1 (CROSUL_R03608, A0A7K5HQE5), Dtx2 (CROSUL_R09344, A0A7K5HQP7), Asb1 (CROSUL_R08997, A0A7K5HR49), Siah1 (CROSUL_R04947, A0A7K5HRS8), Ubr1 (CROSUL_R06170, A0A7K5HS08), Asb6 (CROSUL_R01811, A0A7K5HSF5), Uba6 (CROSUL_R06581, A0A7K5HSI7), Rnf20 (CROSUL_R08807, A0A7K5HSL7), Rnf166 (CROSUL_R12263, A0A7K5HSU7), Fbxo31 (CROSUL_R12257, A0A7K5HSX4), Wsb2 (CROSUL_R04001, A0A7K5HSX8), Prkn (CROSUL_R05895, A0A7K5HT20), Asb2 (CROSUL_R03292, A0A7K5HT64), Siah2 (CROSUL_R00477, A0A7K5HTB3), Cish (CROSUL_R12729, A0A7K5HTW2), Socs1_1 (CROSUL_R08595, A0A7K5HU63), Fbxo25 (CROSUL_R08578, A0A7K5HUI9), Ubac1 (CROSUL_R02233, A0A7K5HUU9), Asb7 (CROSUL_R08518, A0A7K5HV64), Rnf114 (CROSUL_R00948, A0A7K5HVP3), Cbl (CROSUL_R12506, A0A7K5HX18), Neurl2 (CROSUL_R06288, A0A7K5HXR9), Rnf182_1 (CROSUL_R01924, A0A7K5HXS2), Cbll1 (CROSUL_R06953, A0A7K5HXZ5), Spsb3 (CROSUL_R08357, A0A7K5HY59), Dtx3l_0 (CROSUL_R09582, A0A7K5HYB6), Cul5 (CROSUL_R02605, A0A7K5HYV0), Dnah12 (CROSUL_R12671, A0A7K5HZF3), Ube4a (CROSUL_R09437, A0A7K5HZJ1), Cul3 (CROSUL_R09978, A0A7K5HZM1), Mib1 (CROSUL_R14214, A0A7K5I023), Smurf1 (CROSUL_R01964, A0A7K5I1F0), Anapc5 (CROSUL_R12515, A0A7K5I1H0), Klhl21 (CROSUL_R05576, A0A7K5I2G2), Uhrf1 (CROSUL_R11602, A0A7K5I2T9), Traf6 (CROSUL_R07246, A0A7K5I2U3), Anapc16 (CROSUL_R14033, A0A7K5I2Z9), Klhl17 (CROSUL_R11594, A0A7K5I3A6), Sh3rf1 (CROSUL_R07201, A0A7K5I3H5), Socs3 (CROSUL_R03758, A0A7K5I3K4), Spop (CROSUL_R12685, A0A7K5I4J7), Asb10 (CROSUL_R11493, A0A7K5I4T0), Socs4 (CROSUL_R11629, A0A7K5I5X9), Socs6 (CROSUL_R14504, A0A7K5I629), Ddb1 (CROSUL_R02435, A0A7K5I699), Prpf19 (CROSUL_R02433, A0A7K5I6A0), Nedd4l (CROSUL_R10211, A0A7K5I6F2), Fbxo5 (CROSUL_R04240, A0A7K5I726), Rnf43 (CROSUL_R08801, A0A7K5I737), Asb12 (CROSUL_R01237, A0A7K5I7I0), Asb13 (CROSUL_R09953, A0A7K5I7I5), Dtx4 (CROSUL_R12645, A0A7K5I7S7), Dtx1 (CROSUL_R02731, A0A7K5I8R5), Socs7 (CROSUL_R06015, A0A7K5I9H8), Rbck1 (CROSUL_R07443, A0A7K5IBH0), Dtx3 (CROSUL_R14627, A0A7K5IC89), Dtx3l_1 (CROSUL_R08882, A0A7K5ICF1)
